A KEGG organism pathway
Organism: Sulfitobacter alexandrii (Prokaryotes > Bacteria > Alphaproteobacteria > Sulfitobacter)
Derived from the reference map by orthology, which does not show that the pathway is active here.

## Interactions and regulation (reference wiring, genes placed by orthology)
  Key: -> activation, -| inhibition, => induced expression, =| repressed expression, --- binding, -+- dissociation, ..> indirect effect, -/- lost interaction, ... state change.
  BOO69_01780 [ptsH] -> BOO69_01775 [manXa] (phosphorylation)
  BOO69_01775 [manXa] is linked to D-Mannose 6-phosphate (relation type not given)
  D-Mannose is linked to BOO69_01775 [manXa] (relation type not given)
  Nitrogen is linked to BOO69_18460 [ptsN] (relation type not given)

## Genes
  BOO69_01780: phosphate ABC transporter permease [K02784]
  BOO69_01775: PTS fructose transporter subunit IIA [K02793; EC 2.7.1.191]
  BOO69_12705: phosphoenolpyruvate--protein phosphotransferase [K08484; EC 2.7.3.9]
  BOO69_18460: PTS lactose transporter subunit IIC [K02806; EC 2.7.1.-]

The pathway described above: Phosphotransferase system (PTS) - Sulfitobacter alexandrii
KEGG pathway suam02060
Class: Environmental Information Processing > Membrane transport

The phosphoenolpyruvate (PEP)-dependent phosphotransferase system (PTS) is a major mechanism used by bacteria for uptake of carbohydrates, particularly hexoses, hexitols, and disaccharides, where the source of energy is from PEP. The PTS consists of two general components, enzyme I (EI) and histidine phosphocarrier protein (HPr), and of membrane-bound sugar specific permeases (enzymes II). Each enzyme II (EII) complex consists of one or two hydrophobic integral membrane domains (domains C and D) and two hydrophilic domains (domains A and B). EII complexes may exist as distinct proteins or as a single multidomain protein. The PTS catalyzes the uptake of carbohydrates and their conversion into their respective phosphoesters during transport. There are four successive phosphoryl transfers in the PTS. Initial autophosphorylation of EI, using PEP as a substrate, is followed by transfer of the phosphoryl group from EI to HPr. EIIA catalyzes the self-phosphoryl transfer from HPr after which the phosphoryl group is transferred to histidine or cysteine residues of EIIB. The sugar is transported through the membrane-bound EIIC and is phosphorylated by the appropriate sugar-specific EIIB.
